Organism: Cohnella pontilimi. Proteins placed by automatic annotation (unreviewed entries).

Member: cytochrome-c oxidase (EC 7.1.1.9). Genes: ctaD (E5161_16730, A0A4V5LS24)
  4 Fe(II)-[cytochrome c] + O2 + 8 H(+)(in) = 4 Fe(III)-[cytochrome c] + 2 H2O + 4 H(+)(out) [RHEA:11436]

Pathway: oxidative phosphorylation (energy metabolism) in Cohnella pontilimi.
